Thiamine diphosphate biosynthesis in Kriegella aquimaris

Class: Cofactor biosynthesis. Proteins placed by automatic annotation (unreviewed entries).

Sub-pathway: 4-methyl-5-(2-phosphoethyl)-thiazole from 5-(2-hydroxyethyl)-4-methylthiazole
Step 1 of 1: hydroxyethylthiazole kinase (EC 2.7.1.50). Genes: thiM (SAMN04488514_10933, A0A1G9TFM0)
  5-(2-hydroxyethyl)-4-methylthiazole + ATP = 4-methyl-5-(2-phosphooxyethyl)-thiazole + ADP + H(+) [RHEA:24212]

Sub-pathway: thiamine phosphate from 4-amino-2-methyl-5-diphosphomethylpyrimidine and 4-methyl-5-(2-phosphoethyl)-thiazole
Step 1 of 1: thiamine phosphate synthase (EC 2.5.1.3). Genes: thiE (SAMN04488514_10932, A0A1G9TEB3)
  2-(2-carboxy-4-methylthiazol-5-yl)ethyl phosphate + 4-amino-2-methyl-5-(diphosphooxymethyl)pyrimidine + 2 H(+) = thiamine phosphate + CO2 + diphosphate [RHEA:47848]
  4-methyl-5-(2-phosphooxyethyl)-thiazole + 4-amino-2-methyl-5-(diphosphooxymethyl)pyrimidine + H(+) = thiamine phosphate + diphosphate [RHEA:22328]
  2-[(2R,5Z)-2-carboxy-4-methylthiazol-5(2H)-ylidene]ethyl phosphate + 4-amino-2-methyl-5-(diphosphooxymethyl)pyrimidine + 2 H(+) = thiamine phosphate + CO2 + diphosphate [RHEA:47844]

Sub-pathway: thiamine diphosphate from thiamine phosphate
Step 1 of 1: thiamine-phosphate kinase (EC 2.7.4.16). Genes: thiL (SAMN04488514_105134, A0A1G9QNQ7)
  thiamine phosphate + ATP = thiamine diphosphate + ADP [RHEA:15913]

Not placed at a step:
Member: aminopyrimidine aminohydrolase (EC 3.5.99.2). Genes: SAMN04488514_10930 (A0A1G9TFC6)
  4-amino-5-aminomethyl-2-methylpyrimidine + H2O = 4-amino-5-hydroxymethyl-2-methylpyrimidine + NH4(+) [RHEA:31799]
  thiamine + H2O = 5-(2-hydroxyethyl)-4-methylthiazole + 4-amino-5-hydroxymethyl-2-methylpyrimidine + H(+) [RHEA:17509]
